A KEGG organism pathway
Organism: Pseudanabaena sp. ABRG5-3 (Prokaryotes > Bacteria > Cyanobacteriota > Pseudanabaena)
Projected from a reference pathway through KEGG orthologs, so not all of it need apply to this organism.

Genes:
- cheW (ABRG53_3103): chemotaxis signal transduction protein [K03408]
- ABRG53_0384: multi-sensor hybrid histidine kinase [K13924; EC 2.1.1.80, 3.1.1.61]

The pathway described above: Bacterial chemotaxis - Pseudanabaena sp. ABRG5-3
KEGG pathway pser02030
Class: Cellular Processes > Cell motility
